Organism: Selaginella moellendorffii
Source: MapMan bin assignment (PLAZA 5.0)

Genes assigned to this bin (2):
- SMO367G1163
- SMO236G0026

MapMan bin: Cytoskeleton organisation > microtubular network > Kinesin microtubule-based motor protein activities > motor protein (Kinesin-2)
Identifier: 20.1.3.2
Parent bin: Cytoskeleton organisation > microtubular network > Kinesin microtubule-based motor protein activities
